Pathway: Nucleotide excision repair - Billgrantia antri
KEGG pathway hsv03420
Organism: Billgrantia antri (Prokaryotes > Bacteria > other Gammaproteobacteria > Billgrantia)
Derived from the reference map by orthology, which does not show that the pathway is active here.
Class: Genetic Information Processing > Replication and repair

Nucleotide excision repair (NER) is a mechanism to recognize and repair bulky DNA damage caused by compounds, environmental carcinogens, and exposure to UV-light. In humans hereditary defects in the NER pathway are linked to at least three diseases: xeroderma pigmentosum (XP), Cockayne syndrome (CS), and trichothiodystrophy (TTD). The repair of damaged DNA involves at least 30 polypeptides within two different sub-pathways of NER known as transcription-coupled repair (TCR-NER) and global genome repair (GGR-NER). TCR refers to the expedited repair of lesions located in the actively transcribed strand of genes by RNA polymerase II (RNAP II). In GGR-NER the first step of damage recognition involves XPC-hHR23B complex together with XPE complex (in prokaryotes, uvrAB complex). The following steps of GGR-NER and TCR-NER are similar.

## Genes
uvrA (HNO53_18520): excinuclease ABC subunit UvrA [K03701]
uvrB (HNO53_09975): excinuclease ABC subunit UvrB [K03702]
uvrC (HNO53_12850): excinuclease ABC subunit UvrC [K03703]
HNO53_08325: ATP-dependent helicase [K03657; EC 5.6.2.4]
uvrD (HNO53_21210): DNA helicase II [K03657; EC 5.6.2.4]
polA (HNO53_19640): DNA polymerase I [K02335; EC 2.7.7.7]
ligA (HNO53_02845): NAD-dependent DNA ligase LigA [K01972; EC 6.5.1.2]
HNO53_18850: ATP-dependent DNA helicase [K10844; EC 5.6.2.3]
